Organism: Zoysia japonica ssp. nagirizaki
Source: MapMan bin assignment (PLAZA 5.0)

Genes assigned to this bin (1):
- Zjn_sc00012.1.g09630.1.sm.mkhc

MapMan bin: RNA processing > RNA modification > mRNA methylation > N6-methyladenosine demethylation > demethylase (ALKBH10)
Identifier: 16.5.8.3.2
Parent bin: RNA processing > RNA modification > mRNA methylation > N6-methyladenosine demethylation
